Histidine biosynthesis in Ahniella affigens D13

Genome GCF_003015185.1 (Gammaproteobacteria); 10 of 11 orthologous groups present.

- PrsA, Phosphoribosylpyrophosphate synthetase (COG0462; EC 2.7.6.1): C7S18_RS10100 (WP_106891446.1, 318 aa)
- HisG, ATP phosphoribosyltransferase (COG0040; EC 2.4.2.17): C7S18_RS06745 (WP_106890840.1, 299 aa)
- HisI2, Phosphoribosyl-ATP pyrophosphohydrolase (COG0140; EC 3.6.1.31): C7S18_RS06780 (WP_106890845.1, 203 aa)
- HisI1, Phosphoribosyl-AMP cyclohydrolase (COG0139; EC 3.5.4.19): C7S18_RS06780 (WP_106890845.1, 203 aa)
- HisA, Phosphoribosylformimino-5-aminoimidazole carboxamide ribonucleotide (ProFAR) isomerase (COG0106; EC 5.3.1.16): C7S18_RS06770 (WP_206207991.1, 242 aa)
- HisF, Imidazole glycerol-phosphate, synthase subunit (COG0107; EC 4.3.2.10): C7S18_RS06775 (WP_106890844.1, 255 aa)
- HisH, Imidazole glycerol-phosphate synthase, glutamine amidotransferase subunit (COG0118; EC 4.3.2.10): C7S18_RS06765 (WP_106893941.1, 198 aa)
- HisB2, Imidazole glycerol-phosphate dehydratase (COG0131; EC 4.2.1.19): C7S18_RS06760 (WP_106890843.1, 354 aa)
- HisB1/GmhB, Histidinol phosphatase, HAD superfamily (COG0241; EC 3.1.3.15): C7S18_RS06760 (WP_106890843.1, 354 aa)
- HisD, Histidinol dehydrogenase (COG0141; EC 1.1.1.23): C7S18_RS06750 (WP_206208026.1, 431 aa)
Not found in this genome: HIS2 (COG1387)
